Organism: Brassica rapa FPsc
Source: Brapa_FPscCyc table of 20180702 (computationally predicted pathway/genome database)

Steps:
1. dioxygen + α-linolenate => 13(S)-HPOTE (EC 1.13.11.12)
   enzyme: linolenate 13S-lipoxygenase, encoded by Brara.B01571, Brara.B01730, Brara.B02031, Brara.G01999, Brara.G02542, Brara.G02543, Brara.G02544, Brara.G02545, Brara.G02567, Brara.H02469, Brara.I04828
2. 13(S)-HPOTE => (9Z)-12-oxo-dodec-9-enoate + (Z)-3-hexanal (EC 4.2.1.M19, 4.2.1.M17)
   enzyme: 13(S)-hydroperoxylinolenate lyase, encoded by Brara.C04435
3. (Z)-3-hexanal => (E)-2-hexenal (spontaneous)
4. (E)-2-hexenal + NADPH + H+ => (E)-2-hexenol + NADP+ (EC 1.1.1.2)
   enzyme: trans-2-hexenal reductase, encoded by Brara.A02281, Brara.C01898, Brara.D00116, Brara.E00730, Brara.E00732, Brara.E00733, Brara.E03379, Brara.E03475, Brara.I03669, Brara.I04215
5. (Z)-3-hexanal + NADH + H+ => (Z)-hex-3-en-ol + NAD+
   no enzyme is linked to this step in the database
   follows step 2
6. acetyl-CoA + (Z)-hex-3-en-ol => (3Z)-hex-3-en-1-yl acetate + coenzyme A (EC 2.3.1.195)
   enzyme: (Z)-3-hexen-1-ol acetyltransferase, encoded by Brara.C00773, Brara.E03508, Brara.E03509, Brara.J01855, Brara.J00696, Brara.I03415, Brara.I02720, Brara.I02428, Brara.G03627, Brara.G02102, Brara.B00653
7. linoleate + dioxygen => (13S)-HPODE (EC 1.13.11.12)
   enzyme: linoleate 13S-lipoxygenase, encoded by Brara.B01571, Brara.B01730, Brara.B02031, Brara.G01999, Brara.G02542, Brara.G02543, Brara.G02544, Brara.G02545, Brara.G02567, Brara.H02469, Brara.I04828
8. (13S)-HPODE => (9Z)-12-oxo-dodec-9-enoate + 1-hexanal (EC 4.2.1.M19, 4.2.1.M17)
   enzyme: 13(S)-hydroperoxyoctadeca-9,11-dienoate lyase, encoded by Brara.C04435
9. (9Z)-12-oxo-dodec-9-enoate => traumatin
   no enzyme is linked to this step in the database
   follows step 2

Genes (33): Brara.B01571, Brara.B01730, Brara.B02031, Brara.G01999, Brara.G02542, Brara.G02543, Brara.G02544, Brara.G02545, Brara.G02567, Brara.H02469, Brara.I04828, Brara.C04435, Brara.A02281, Brara.C01898, Brara.D00116, Brara.E00730, Brara.E00732, Brara.E00733, Brara.E03379, Brara.E03475, Brara.I03669, Brara.I04215, Brara.C00773, Brara.E03508, Brara.E03509, Brara.J01855, Brara.J00696, Brara.I03415, Brara.I02720, Brara.I02428, Brara.G03627, Brara.G02102, Brara.B00653

Pathway name: traumatin and (Z)-3-hexen-1-yl acetate biosynthesis

Identifier: PWY-5410
Synonyms: 13-lipoxygenase and 13-hydroperoxide lyase pathway; 13-LOX and 13-HPL pathway
Pathway class: Fatty Acid Derivative Biosynthesis
Evidence in the reference record: experimental
References: PMID 1221977, 11828481, 7567995, 9701595

Summary (from the reference record of this pathway):
Lipoxygenases (LOX) are ubiquitous enzymes in eukaryotes. Depending on the positional specificities, they are further classified as 9-LOX and 13-LOX, converting poly unsaturated fatty acids to 9-hydroperoxides and 13-hydroperoxides, respectively. In plants, most reported LOXs are 13-LOXs, which is important in the biosynthesis of the plant hormone jasmonic acid (jasmonic acid biosynthesis). The hydroperoxide intermediates can be converted to aldehydes and oxoacids by hydroperoxide lyases (HPL). HPLs are divided into two groups, 9-HPL and 13-HPL, depending on their substrate preferences, either being 9-hydroperoxides, or 13-hydroperoxides. 13-HPL activity has been detected in many plants. It leads to the biosynthesis of the regulatory molecule traumatin (12-oxo-trans-10-dodecenoate). In addition, the aldehydes and alcohols produced by 13-HPL give the flavors and tastes to plants, such as the cucumber odor.
